# Enzyme classification > EC_1 oxidoreductases > EC_1.17 oxidoreductase acting on CH or CH2 group

Organism: Secale cereale
Source: MapMan bin assignment (PLAZA 5.0)

Genes assigned to this bin (4):
- GWHGASIY018424
- GWHGASIY020300
- GWHGASIY032944
- GWHGASIY032948

Identifier: 50.1.16
Parent bin: Enzyme classification > EC_1 oxidoreductases
